Alanine and Aspartate Metabolism in Legionella geestiana ATCC 49504
Subsystem of EMBL GEMs Legionella geestiana ATCC 49504, a genome-scale metabolic model of Legionella geestiana ATCC 49504. It holds 7 reactions and 6 genes.
The model file names no subsystems; reactions are grouped by the subsystem or pathway that their identifiers have in BiGG, VMH, KEGG or MetaCyc, so a group may be only a fragment of its pathway.

1. Alanine racemase, EC 5.1.1.1
   L-Alanine <=> D-Alanine  (cytosol)
   Genes: WP_028385707.1

2. L-alanine transaminase, EC 2.6.1.2
   2-Oxoglutarate + L-Alanine <=> L-Glutamate + Pyruvate  (cytosol)
   Genes: WP_065230369.1

3. Aspartate transaminase, EC 2.6.1.1
   2-Oxoglutarate + L-Aspartate <=> L-Glutamate + Oxaloacetate  (cytosol)
   Genes: WP_028385829.1

4. L-asparaginase, EC 3.5.1.38
   L-Asparagine + H2O => L-Aspartate + Ammonium  (periplasm)
   Genes: WP_028385588.1

5. L-asparaginase, EC 3.5.1.38
   L-Asparagine + H2O => L-Aspartate + Ammonium  (cytosol)
   Genes: WP_028385588.1

6. Asparagine synthase (glutamine-hydrolysing), EC 6.3.5.4
   L-Aspartate + ATP + L-Glutamine + H2O => AMP + L-Asparagine + L-Glutamate + H+ + Diphosphate  (cytosol)
   Genes: WP_051550795.1

7. L-aspartate oxidase, EC 1.4.3.2
   L-Aspartate + H2O + O2 => Hydrogen peroxide + Ammonium + Oxaloacetate  (cytosol)
   Genes: WP_028385733.1